Glycolate biosynthesis in Methylocystis parvus

Class: Organic acid metabolism. Proteins placed by automatic annotation (unreviewed entries).

Sub-pathway: glycolate from 2-phosphoglycolate
Step 1 of 1: phosphoglycolate phosphatase (EC 3.1.3.18). Genes: F7D14_10340 (A0A6B8M5Y3)
  2-phosphoglycolate + H2O = glycolate + phosphate [RHEA:14369]
